# Redox homeostasis > enzymatic reactive oxygen scavenging > glutathione peroxidase

Organism: Asparagus officinalis
Source: MapMan bin assignment (PLAZA 5.0)

Genes assigned to this bin (6):
evm.TU.AsparagusV1_05.620.V1.1, evm.TU.AsparagusV1_09.434.V1.1, evm.TU.AsparagusV1_03.2616.V1.1, evm.TU.AsparagusV1_10.1624.V1.1, evm.TU.AsparagusV1_04.959.V1.1, evm.TU.AsparagusV1_01.3425.V1.1

Identifier: 10.2.3
Parent bin: Redox homeostasis > enzymatic reactive oxygen scavenging
